Pathway: Glycerolipid metabolism - Shinella sumterensis
KEGG pathway ssum00561
Organism: Shinella sumterensis (Prokaryotes > Bacteria > Alphaproteobacteria > Shinella)
Derived from the reference map by orthology, which does not show that the pathway is active here.
Class: Metabolism > Lipid metabolism

Reactions:
* 1-Acyl-sn-glycerol 3-phosphate => Phosphatidate. Phosphatidate + CoA <=> 1-Acyl-sn-glycerol 3-phosphate + Acyl-CoA (R02241, EC 2.3.1.51). Catalysed by 1-acyl-sn-glycerol-3-phosphate acyltransferase: Q9314_13200.
* Glycerol => sn-Glycerol 3-phosphate. ATP + Glycerol <=> ADP + sn-Glycerol 3-phosphate (R00847, EC 2.7.1.30). Catalysed by glycerol kinase: glpK (Q9314_16020), Q9314_23775.
* Acyl phosphate + sn-Glycerol 3-phosphate => 1-Acyl-sn-glycerol 3-phosphate. Acyl phosphate + sn-Glycerol 3-phosphate <=> 1-Acyl-sn-glycerol 3-phosphate + Orthophosphate (R12241, EC 2.3.1.275). Catalysed by acyl phosphate:glycerol-3-phosphate acyltransferase: plsY (Q9314_03505).
* 1,2-Diacyl-sn-glycerol => Phosphatidate. ATP + 1,2-Diacyl-sn-glycerol <=> ADP + Phosphatidate (R02240, EC 2.7.1.107). Catalysed by diacylglycerol kinase (ATP): Q9314_18430.
* 1,2-Diacyl-sn-glycerol => 1,2-Diacyl-3-alpha-D-glucosyl-sn-glycerol. UDP-glucose + 1,2-Diacyl-sn-glycerol <=> UDP + 1,2-Diacyl-3-alpha-D-glucosyl-sn-glycerol (R10850, EC 2.4.1.337). Catalysed by 1,2-diacylglycerol 3-alpha-glucosyltransferase/glucuronosyltransferase: Q9314_08705.
* Glycerone => Glycerone phosphate. ATP + Glycerone <=> ADP + Glycerone phosphate (R01011, EC 2.7.1.29). Catalysed by glycerone kinase: Q9314_13010.
* Glycerone => Glycerone phosphate. Phosphoenolpyruvate + Glycerone <=> Pyruvate + Glycerone phosphate (R01012, EC 2.7.1.121). Catalysed by phosphoenolpyruvate---glycerone phosphotransferase subunit DhaK: Q9314_23255, Q9314_26320, Q9314_26330; phosphoenolpyruvate---glycerone phosphotransferase subunit DhaL: Q9314_23250, dhaL (Q9314_26315), dhaL (Q9314_26325).
* D-Glyceraldehyde <=> D-Glycerate. D-Glyceraldehyde + NAD+ + H2O <=> D-Glycerate + NADH + H+ (R01752, EC 1.2.1.3). Catalysed by aldehyde dehydrogenase (NAD+): Q9314_19020, Q9314_19125, Q9314_20685, Q9314_23440, Q9314_25460, Q9314_25640, Q9314_27155.
* D-Glycerate => 2-Phospho-D-glycerate. D-Glycerate + ATP <=> 2-Phospho-D-glycerate + ADP (R08572, EC 2.7.1.165). Catalysed by glycerate 2-kinase: Q9314_10130.
* Acyl-[acyl-carrier protein] => Acyl phosphate. Acyl-[acyl-carrier protein] + Orthophosphate <=> Acyl phosphate + Acyl-carrier protein (R12240, EC 2.3.1.274). Catalysed by phosphate acyltransferase: plsX (Q9314_04105).

Other genes on the map:
* Q9314_00500: ceramide glucosyltransferase [K29114; EC 2.4.1.-]
